MapMan bin: Protein modification > phosphorylation > protein serine/threonine phosphatase superfamily > PPP Fe-Zn-dependent phosphatase families > PP4-class phosphatase complex > catalytic component PP4c
Species: Solanum tuberosum
Database: MapMan bin assignment (PLAZA 5.0)
Identifier: 18.4.25.1.3.1
Parent bin: Protein modification > phosphorylation > protein serine/threonine phosphatase superfamily > PPP Fe-Zn-dependent phosphatase families > PP4-class phosphatase complex

Genes assigned to this bin (1):
- LOC102597725 (serine/threonine-protein phosphatase PP-X isozyme 2)
